# Photosynthesis > photophosphorylation > cytochrome b6/f complex > apocytochrome f component PetA

Organism: Cyanidioschyzon merolae
Source: MapMan bin assignment (Mercator4 X4, Ensembl Plants 39)

Genes assigned to this bin (1):
- petA (apocytochrome f precursor)

Identifier: 1.1.2.1
Parent bin: Photosynthesis > photophosphorylation > cytochrome b6/f complex
